23S rRNA modification in Chlamydia pneumoniae CWL029

Genome GCF_000008745.1 (Chlamydiota); 2 of 12 orthologous groups present.

- RlmK, 23S rRNA G2069 N7-methylase RlmK or C1962 C5-methylase RlmI (COG1092; EC 2.1.1.264): CPN_RS02685 (WP_010883169.1, 275 aa)
  guanosine(2069) in 23S rRNA + S-adenosyl-L-methionine = N(2)-methylguanosine(2069) in 23S rRNA + S-adenosyl-L-homocysteine + H(+)
- RluA, 23S rRNA- or tRNA-specific pseudouridine synthase RluA (COG0564; EC 5.4.99.28;EC 5.4.99.29): CPN_RS03700 (WP_010883357.1, 325 aa)
  uridine(32) in tRNA = pseudouridine(32) in tRNA; uridine(746) in 23S rRNA = pseudouridine(746) in 23S rRNA
Not found in this genome: RlmE (COG0293), RlmF (COG3129), RlmH (COG1576), RlmJ (COG2961), RlmL (COG0116), RlmM (COG2933), RlmN (COG0820), RlhA (COG0826), MrnC (COG1939), YhaM (COG3481)
